# Naphthalene degradation - Salicibibacter halophilus
KEGG pathway sale00626
Organism: Salicibibacter halophilus (Prokaryotes > Bacteria > Bacilli > Salicibibacter)
Derived from the reference map by orthology, which does not show that the pathway is active here.
Class: Metabolism > Xenobiotics biodegradation and metabolism

[Reactions]
- 1-Hydroxymethylnaphthalene => 1-Naphthaldehyde. 1-Hydroxymethylnaphthalene + NAD+ <=> 1-Naphthaldehyde + NADH + H+ (R06917, EC 1.1.1.1). Catalysed by S-(hydroxymethyl)glutathione dehydrogenase / alcohol dehydrogenase: EPH95_13450.
- (2-Naphthyl)methanol => 2-Naphthaldehyde. (2-Naphthyl)methanol + NAD+ <=> 2-Naphthaldehyde + NADH + H+ (R06927, EC 1.1.1.1). Catalysed by S-(hydroxymethyl)glutathione dehydrogenase / alcohol dehydrogenase: EPH95_13450.
